A KEGG organism pathway
Organism: Pyricularia oryzae (Eukaryotes > Fungi > Ascomycetes > Sordariomycetes)
Projected from a reference pathway through KEGG orthologs, so not all of it need apply to this organism.

Genes:
* MGG_00630: ATP-dependent DNA helicase srs2 [K03657; EC 5.6.2.4]
* MGG_15760: hypothetical protein [K10858]
* MGG_07121: DNA mismatch repair protein mutL [K08734]
* MGG_00704: DNA mismatch repair protein msh6 [K08737]
* MGG_00879: DNA mismatch repair protein msh-2 [K08735]
* MGG_09306: DNA mismatch repair protein MSH3 [K08736]
* MGG_03284: DNA mismatch repair protein [K08739]
* MGG_03204: replication factor C subunit 1 [K10754]
* MGG_04389: replication factor C subunit 2 [K10755]
* MGG_07526: replication factor C subunit 4 [K10755]
* MGG_13023: replication factor C subunit 3 [K10756]
* MGG_03202: replication factor C subunit 5 [K10756]
* MGG_00518: proliferating cell nuclear antigen [K04802]
* MGG_00841: exonuclease 1 [K10746; EC 3.1.-.-]
* MGG_00685: replication factor-A protein 1 [K07466]
* MGG_07124: replication protein A 32 kDa subunit [K10739]
* MGG_04010: hypothetical protein [K10740]
* MGG_08071: DNA polymerase delta catalytic subunit [K02327; EC 2.7.7.7]
* MGG_02459: DNA polymerase delta small subunit [K02328]
* MGG_04127: hypothetical protein [K03504]
* MGG_06731: hypothetical protein [K03505]
* MGG_06370: DNA ligase 1 [K10747; EC 6.5.1.1, 6.5.1.6, 6.5.1.7]

Name of this pathway: Mismatch repair - Pyricularia oryzae
KEGG pathway mgr03430
Class: Genetic Information Processing > Replication and repair

DNA mismatch repair (MMR) is a highly conserved biological pathway that plays a key role in maintaining genomic stability. MMR corrects DNA mismatches generated during DNA replication, thereby preventing mutations from becoming permanent in dividing cells. MMR also suppresses homologous recombination and was recently shown to play a role in DNA damage signaling. Defects in MMR are associated with genome-wide instability, predisposition to certain types of cancer including HNPCC, resistance to certain chemotherapeutic agents, and abnormalities in meiosis and sterility in mammalian systems. The Escherichia coli MMR pathway has been extensively studied and is well characterized. In E. coli, the mismatch-activated MutS-MutL-ATP complex licenses MutH to incise the nearest unmethylated GATC sequence. UvrD and an exonuclease generate a gap. This gap is filled by pol III and DNA ligase. The GATC sites are then methylated by Dam. Several human MMR proteins have been identified based on their homology to E. coli MMR proteins. These include human homologs of MutS and MutL. Although E. coli MutS and MutL proteins are homodimers, human MutS and MutL homologs are heterodimers. The role of hemimethylated dGATC sites as a signal for strand discrimination is not conserved from E. coli to human. Human MMR is presumed to be nick-directed in vivo, and is thought to discriminate daughter and template strands using a strand-specific nick.
